# Butanoate metabolism - Streptomyces argyrophylli
KEGG pathway sarg00650
Organism: Streptomyces argyrophylli (Prokaryotes > Bacteria > Actinomycetota > Streptomyces)
Projected from a reference pathway through KEGG orthologs, so not all of it need apply to this organism.
Class: Metabolism > Carbohydrate metabolism

GABA (gamma-Aminobutyrate) shunt (module M00027, complete in this genome):
1. L-Glutamate => 4-Aminobutanoate. L-Glutamate <=> 4-Aminobutanoate + CO2 (R00261, EC 4.1.1.15). Catalysed by glutamate decarboxylase: HKX69_15420.
2. 4-Aminobutanoate <=> Succinate semialdehyde. 4-Aminobutanoate + 2-Oxoglutarate <=> Succinate semialdehyde + L-Glutamate (R01648, EC 2.6.1.19). Catalysed by 4-aminobutyrate aminotransferase: HKX69_06095; 4-aminobutyrate aminotransferase / (S)-3-amino-2-methylpropionate transaminase / 5-aminovalerate transaminase: gabT (HKX69_09270).
3. Succinate semialdehyde => Succinate. Succinate semialdehyde + NAD+ + H2O <=> Succinate + NADH + H+ (R00713, EC 1.2.1.16). Catalysed by succinate-semialdehyde dehydrogenase / glutarate-semialdehyde dehydrogenase: HKX69_13655, HKX69_30305. Alternatively: Succinate semialdehyde + NADP+ + H2O <=> Succinate + NADPH + H+ (R00714, EC 1.2.1.16, 1.2.1.79). Catalysed by succinate-semialdehyde dehydrogenase / glutarate-semialdehyde dehydrogenase: HKX69_13655, HKX69_30305.

Ketone body biosynthesis, acetyl-CoA => acetoacetate/3-hydroxybutyrate/acetone (module M00088, partly present):
1. Acetyl-CoA <=> Acetoacetyl-CoA. 2 Acetyl-CoA <=> CoA + Acetoacetyl-CoA (R00238, EC 2.3.1.9). Catalysed by acetyl-CoA C-acetyltransferase: HKX69_04655, HKX69_10770, HKX69_20445.
2. Acetoacetyl-CoA + Acetyl-CoA => (S)-3-Hydroxy-3-methylglutaryl-CoA. Reaction R01978. No gene is listed for this step.
3. (S)-3-Hydroxy-3-methylglutaryl-CoA => Acetoacetate + Acetyl-CoA. (S)-3-Hydroxy-3-methylglutaryl-CoA <=> Acetyl-CoA + Acetoacetate (R01360, EC 4.1.3.4). Catalysed by hydroxymethylglutaryl-CoA lyase: HKX69_21875.
4. Acetoacetate <=> (R)-3-Hydroxybutanoate. (R)-3-Hydroxybutanoate + NAD+ <=> Acetoacetate + NADH + H+ (R01361, EC 1.1.1.30). Catalysed by 3-hydroxybutyrate dehydrogenase: HKX69_31085.
5. From the product of step 3: Acetoacetate => Acetone. Reaction R01366. No gene is listed for this step.

Further reactions:
Acetoacetate => Acetoacetyl-CoA. ATP + Acetoacetate + CoA <=> AMP + Diphosphate + Acetoacetyl-CoA (R01357, EC 6.2.1.16). Catalysed by acetoacetyl-CoA synthetase: HKX69_06470, HKX69_29275.
Propan-2-ol <=> Acetone. Propan-2-ol + NAD+ <=> Acetone + NADH + H+ (R10703, EC 1.1.1.-). Catalysed by alcohol dehydrogenase: HKX69_00320, HKX69_00395, HKX69_33545, HKX69_33760.
Succinate <=> Fumarate. Quinone + Succinate <=> Hydroquinone + Fumarate (R02164, EC 1.3.5.1). Catalysed by succinate dehydrogenase flavoprotein subunit: HKX69_03510, HKX69_12195, HKX69_13165; succinate dehydrogenase iron-sulfur subunit: HKX69_03505, HKX69_12200, HKX69_13170; succinate dehydrogenase cytochrome b subunit: HKX69_03515, sdhC (HKX69_13155); succinate dehydrogenase membrane anchor subunit: HKX69_13160.
Pyruvate => (S)-2-Acetolactate. (S)-2-Acetolactate + CO2 <=> 2 Pyruvate (R00226, EC 2.2.1.6). Catalysed by acetolactate synthase I/II/III large subunit: HKX69_10120, HKX69_21935; acetolactate synthase I/III small subunit: ilvN (HKX69_10115).
Pyruvate => Acetyl-CoA. 2 Reduced ferredoxin + Acetyl-CoA + CO2 + 2 H+ <=> 2 Oxidized ferredoxin + Pyruvate + CoA (R01196, EC 1.2.7.11). Catalysed by 2-oxoglutarate/2-oxoacid ferredoxin oxidoreductase subunit alpha: HKX69_14355; 2-oxoglutarate/2-oxoacid ferredoxin oxidoreductase subunit beta: HKX69_14360.
Crotonoyl-CoA <=> (S)-3-Hydroxybutanoyl-CoA. (S)-3-Hydroxybutanoyl-CoA <=> Crotonoyl-CoA + H2O (R03026, EC 4.2.1.17). Catalysed by enoyl-CoA hydratase: HKX69_10420; 3-hydroxyacyl-CoA dehydrogenase / enoyl-CoA hydratase / 3-hydroxybutyryl-CoA epimerase: HKX69_04650.
(S)-3-Hydroxybutanoyl-CoA <=> Acetoacetyl-CoA. (S)-3-Hydroxybutanoyl-CoA + NAD+ <=> Acetoacetyl-CoA + NADH + H+ (R01975, EC 1.1.1.35). Catalysed by 3-hydroxyacyl-CoA dehydrogenase / enoyl-CoA hydratase / 3-hydroxybutyryl-CoA epimerase: HKX69_04650.
(S)-3-Hydroxybutanoyl-CoA <=> Acetoacetyl-CoA. (S)-3-Hydroxybutanoyl-CoA + NADP+ <=> Acetoacetyl-CoA + NADPH + H+ (R01976, EC 1.1.1.157). Catalysed by 3-hydroxybutyryl-CoA dehydrogenase: HKX69_05540, HKX69_10840, HKX69_17015, HKX69_28230.
(S)-3-Hydroxybutanoyl-CoA <=> (R)-3-Hydroxybutanoyl-CoA (R03276, EC 5.1.2.3). Catalysed by 3-hydroxyacyl-CoA dehydrogenase / enoyl-CoA hydratase / 3-hydroxybutyryl-CoA epimerase: HKX69_04650.
Crotonoyl-CoA => Butanoyl-CoA. Butanoyl-CoA + NADP+ <=> Crotonoyl-CoA + NADPH + H+ (R09738, EC 1.3.1.86). Catalysed by crotonyl-CoA reductase: ccrA (HKX69_05550).

Modules complete in this genome:
GABA (gamma-Aminobutyrate) shunt (M00027)
